Sphingolipid metabolism in Platysteira castanea

Class: Lipid metabolism. Proteins placed by automatic annotation (unreviewed entries).

Member: sphingomyelin phosphodiesterase (EC 3.1.4.12). Genes: Smpd3 (DYACAS_R13755, A0A7K5VJQ7)
  a sphingomyelin + H2O = phosphocholine + an N-acylsphing-4-enine + H(+) [RHEA:19253]
  an N-(acyl)-sphingosylphosphocholine + H2O = an N-acyl-sphingoid base + phosphocholine + H(+) [RHEA:45300]
  1-O-octadecyl-sn-glycero-3-phosphocholine + H2O = 1-O-octadecyl-sn-glycerol + phosphocholine + H(+) [RHEA:39923]
  a sphingosylphosphocholine + H2O = a sphingoid base + phosphocholine + H(+) [RHEA:45296]
  1-hexadecanoyl-sn-glycero-3-phosphocholine + H2O = 1-hexadecanoyl-sn-glycerol + phosphocholine + H(+) [RHEA:41119]
  N-(hexadecanoyl)-sphing-4-enine-1-phosphocholine + H2O = N-hexadecanoylsphing-4-enine + phosphocholine + H(+) [RHEA:45644]
  N-(15Z-tetracosenoyl)sphing-4-enine-1-phosphocholine + H2O = N-(15Z-tetracosenoyl)-sphing-4-enine + phosphocholine + H(+) [RHEA:45320]
  N-(tetracosanoyl)-sphing-4-enine-1-phosphocholine + H2O = N-tetracosanoyl-sphing-4-enine + phosphocholine + H(+) [RHEA:45324]
Member: ceramidase (EC 3.5.1.23). Genes: Acer3 (DYACAS_R10920, A0A7K5V6T4), Acer1 (DYACAS_R03715, A0A7K5V9I3)
  an N-acylsphing-4-enine + H2O = sphing-4-enine + a fatty acid [RHEA:20856]
  N-(9Z-octadecenoyl)-sphing-4-enine + H2O = sphing-4-enine + (9Z)-octadecenoate [RHEA:41299]
  an N-acylsphinganine + H2O = sphinganine + a fatty acid [RHEA:33551]
Member. Genes: Cers1 (DYACAS_R11622, A0A7K5UY34), Cers4 (DYACAS_R08676, A0A7K5V225), Cers2 (DYACAS_R02516, A0A7K5VA42), Cers5 (DYACAS_R12952, A0A7K5VFA2), Cers6 (DYACAS_R13800, A0A7K5VTD7)
  sphinganine + octadecanoyl-CoA = N-(octadecanoyl)-sphinganine + CoA + H(+) [RHEA:36547]
Member. Genes: Ugcg (DYACAS_R07077, A0A7K5VRS6)
  UDP-alpha-D-xylose + an N-acylsphing-4-enine = a beta-D-xylosyl-(1<->1')-N-acylsphing-4-enine + UDP + H(+) [RHEA:70243]
  N-(9Z-octadecenoyl)-sphing-4-enine + UDP-alpha-D-xylose = beta-D-xylosyl-(1<->1')-N-(9Z-octadecenoyl)-sphing-4-enine + UDP + H(+) [RHEA:70247]
Other members. Genes: Sptssb_1 (DYACAS_R14832, A0A7K5VUH4), Sptssb_0 (DYACAS_R10099, A0A7K5VVZ4)
